TROP2 regulatory signaling
Pan troglodytes pathway, WikiPathways WP5300
This pathway was inferred from Homo sapiens pathway WP5300.gpml (WP5300_r140090) with a 94.0% conversion rate.
Classified as: cancer pathway; stomach cancer; signaling pathway

Schematic representation of TROP2 mediated signaling mechanism in different types of cancers

How the pathway is wired:
- CLDN1 {T202, Y204} drives transcription or translation of CCND1 (dashed line; PMID 20858281)
- CCND1 -| NUMB RNA (dashed line; PMID 27634768)
- CCND1 drives transcription or translation of (PSEN1, ADAM17) (dashed line; PMID 27634768)
- CCND1 -> Upregulated in Panc02, Hela,C33A TRAMP C2 & HEP2 cells and down-regulated in MTE-4-14 cells (dashed line)
- NUMB RNA -> In v-SRC PEC cells (dashed line; PMID 27634768)
- (PSEN1, ADAM17) -> PSEN2:ADAM17 complex (dashed line; PMID 27634768)
- (PSEN1, ADAM17) -> In LNCaP cells (dashed line; PMID 27634768)
- PSEN2:ADAM17 complex cleaves TACSTD2 (PMID 27634768)
- TACSTD2 binds MDK (PMID 30429055)
- TACSTD2 binds IGF1 (this step inhibits (CLDN1 {Y187, T185}, CLDN1 {T202, Y204}); this step inhibits TACSTD2 {T308, S473}; PMID 30429055, 22419550)
- TACSTD2 binds IGF2R (PMID 34335947)
- MDK binds ACVRL1 {Y1604}
- IGF1 binds IGF1R {Y1151, Y1136, Y1135, Y1150}
- IGF1R {Y1151, Y1136, Y1135, Y1150} drives transcription or translation of TACSTD2 {T308, S473} (dashed line; PMID 34335947)
- TACSTD2 {T308, S473} -> Proliferation and migration of HN6, SCC4,MG63, KM12SM MNNG/HOS, U2OS,MTE4-14 and PC-9/GR cells (dashed line; PMID 31638186, 29845216, 34335947)
- ADAM10 cleaves TACSTD2 (PMID 33839455)
- CLDN1 binds TACSTD2 (PMID 20651236)
- CLDN7 binds TACSTD2 (PMID 31177095, 20651236)
- CDH1 binds TACSTD2 (PMID 34320447)
- FA -> CE (dashed line)
- TLN1 -> TLN1 (dashed line; PMID 23536555)
- ITGB1 binds RACK1 (PMID 22378065)
- RACK1 -> PTK2 {Y397} (dashed line; PMID 22378065)
- PTK2 {Y397} -> SRC {Y416} (dashed line; PMID 22378065)
- SRC {Y416} -> In PC3-2 cells (dashed line; PMID 22378065)
- SRC {Y416} drives transcription or translation of CCND1 (dashed line; PMID 27634768, 25779928)
- TACSTD2 {S322} -> TACSTD2 {T308, S473} (dashed line; PMID 23783522, 27022065)
- TACSTD2 {S322} -| CLDN1 {Y705, S727} + In HeLa cells (dashed line; PMID 30429055, 22562244)
- TACSTD2 {S322} -| STAT1 {Y701} (dashed line; PMID 22562244)
- TACSTD2 {S322} drives transcription or translation of IGF2 (dashed line; PMID 34335947)
- TACSTD2 {S322} -| EGFR {Y1173} (dashed line; PMID 28345466)
- TACSTD2 {S322} binds ITGB1:ITGA5:TLN1 complex (PMID 23536555, 26015409)
- TACSTD2 {S322} -| ACVRL1 {Y1604} (dashed line; PMID 30429055)
- TACSTD2 {S322} -| IGF1R {Y1151, Y1136, Y1135, Y1150} (dashed line; PMID 30429055)
- TACSTD2 {S322} -> Ca²⁺ (dashed line; PMID 32768481)
- TACSTD2 {S322} binds CTNNB1 (PMID 30632714, 23070813)
- TACSTD2 {S322} -| CTNNB1 + In H1299 and H23 cells (dashed line; PMID 22419550)
- TACSTD2 {S322} -> PIK3R1 {P} (dashed line; PMID 29845216)
- TACSTD2 {S322} drives transcription or translation of PIK3R1 {P} (dashed line; PMID 31638186)
- TACSTD2 {S322} -> JAK2 {Y1008, Y1007} (dashed line; PMID 30431125)
- TACSTD2 {S322} -| RAC1 {GTP} (dashed line; PMID 23536555)
- TACSTD2 {S322} drives transcription or translation of TACSTD2 (dashed line; PMID 28423362)
- TACSTD2 {S322} -| TACSTD2 (dashed line; PMID 28423362)
- TACSTD2 {S322} -> PTK2 {Y397} (dashed line; PMID 22378065)
- TACSTD2 {S322} drives transcription or translation of (MMP13, PECAM1) (dashed line; PMID 28345466)
- TACSTD2 {S322} -> PAK4 {S474} (dashed line; PMID 23536555)
- TACSTD2 {S322} -| PTEN {S380} (dashed line; PMID 28423362)
- TACSTD2 {S322} -> (CLDN1 {Y187, T185}, CLDN1 {T202, Y204}) (dashed line; PMID 28709407, 28345466, 23070813, 22562244, 27022065)
- TACSTD2 {S322} -| CLDN1 (dashed line; PMID 28345466)
- TACSTD2 {S322} -| TACSTD2 {T308, S473} + In TROP2- overexpressing H1299,CL1-0 and H23 lung cancer cells (dashed line; PMID 30429055)
- TACSTD2 {S322} drives transcription or translation of (BCL2, BAX) (dashed line; PMID 28962108, 24086649)
- TACSTD2 {S322} drives transcription or translation of CLDN1 (dashed line; TROP2 over-expression leads to the increased proliferation in DU145 & LNCaP cells; PMID 31932422)
- TACSTD2 {S322} drives transcription or translation of NFKB1 (dashed line; PMID 22562244)
- TACSTD2 {S322} -> (CLDN1 {T183, Y185}, CLDN1 {Y185, T183}) (dashed line; PMID 28709407)
- TACSTD2 {S322} drives transcription or translation of CLDN1 (dashed line; PMID 23070813)
- TACSTD2 {S322} -| (CREB1 {S133}, RB1 {S780}) (dashed line; PMID 22562244, 27022065)
- TACSTD2 {S322} drives transcription or translation of CDK4 (dashed line; PMID 24086649)
- TACSTD2 {S322} drives transcription or translation of (CCNE1, CDK2, CDKN1B) (dashed line; PMID 24086649)
- TACSTD2 {S322} drives transcription or translation of NOTCH1 (dashed line; PMID 31964857)
- TACSTD2 {S322} drives transcription or translation of CCND1 (dashed line; PMID 24086649, 23070813)
- TACSTD2 {S322} drives transcription or translation of JUN (dashed line; PMID 22378065)
- TACSTD2 {S322} drives transcription or translation of TACSTD2 (dashed line; PMID 20858281)
- IGF2 -> IGF1R {Y1151, Y1136, Y1135, Y1150} (dashed line; PMID 34335947)
- EGFR {Y1173} -> In A549 NSCLCs (dashed line; PMID 28345466)
- Ca²⁺ drives transcription or translation of NOTCH1 (dashed line; PMID 32768481)
- NOTCH1 drives transcription or translation of CDKN2A (dashed line; PMID 32768481)
- CDKN2A -> Cell cycle regulation (dashed line; PMID 32768481)
- CTNNB1 -> CTNNB1 (dashed line; PMID 30632714)
- CTNNB1 drives transcription or translation of (FN1, VIM, CDH1) (dashed line; PMID 30632714)
- (FN1, VIM, CDH1) -> Induces EMT in MGC803 cells (dashed line)
- PIK3R1 {P} -> TACSTD2 {T308, S473} (dashed line; PMID 29845216, 31638186, 28423362)
- JAK2 {Y1008, Y1007} -> CLDN1 {Y705, S727} (dashed line; PMID 30431125)
- CLDN1 {Y705, S727} -> In LN-229 and U87-MG cells (dashed line; PMID 30431125)
- RAC1 {GTP} -> Enhanced directional migration (dashed line; PMID 23536555)
- TACSTD2 -> In GBC-SD and SGC-996 cells (dashed line; PMID 28423362)
- (MMP13, PECAM1) -> In A549 NSCLCs (dashed line; PMID 28345466)
- PAK4 {S474} -> Enhanced directional migration (dashed line; PMID 23536555)
- PTEN {S380} -| TACSTD2 {T308, S473} (dashed line; PMID 28423362)
- PTEN {S380} -> In GBC-SD and SGC-996 cells (dashed line; PMID 28423362)
- (CLDN1 {Y187, T185}, CLDN1 {T202, Y204}) -> TACSTD2 (dashed line; PMID 28709407)
- TACSTD2 drives transcription or translation of CHEK1 (dashed line; PMID 28709407, 22378065)
- CHEK1 -> In 8505C, K1 and FT-133 cells (dashed line; PMID 28709407)
- CLDN1 -> In HUVECs (dashed line; PMID 28345466)
- (BCL2, BAX) -> In A2780, Hela and C33A cells (dashed line)
- CLDN1 -> In LNCaP cells and xenografts leading to DNA condensation and decrease in histone methylation (dashed line; TROP2 over-expression leads to the increased proliferation in DU145 & LNCaP cells; PMID 31932422)
- NFKB1 -> In MTE-4-14 cells (dashed line; PMID 22562244, 27022065)
- (CLDN1 {T183, Y185}, CLDN1 {Y185, T183}) -> TACSTD2 (dashed line; PMID 28709407)
- CLDN1 -> In LNCaP & TRAMP C2 cells (dashed line)
- CLDN1 -> In LNCaP cells and xenografts leading to DNA condensation and decrease in histone methylation (dashed line)
- CLDN1 -> In LNCaP, PC-3, VCaP, DU-145 cells (dashed line; TROP2 over-expression leads to the increased proliferation in DU145 & LNCaP cells; PMID 31932422)
- CLDN1 -> In LNCaP and PC-3 cells (dashed line; TROP2 over-expression leads to the increased proliferation in DU145 & LNCaP cells; PMID 31932422)
- (CREB1 {S133}, RB1 {S780}) -> In MTE-4-14 cells (dashed line; PMID 22562244, 27022065)
- CDK4 -> In Hela and C33A cells (dashed line)
- CLDN1 -> Upregulated in VCaP cells & downregulated in LNCaP cells & 22Rv1 cells (dashed line; TROP2 over-expression leads to the increased proliferation in DU145 & LNCaP cells; PMID 31932422)
- CLDN1 -> In LNCaP cells and xenografts, PC-3, and VCaP cells (dashed line; TROP2 over-expression leads to the increased proliferation in DU145 & LNCaP cells; PMID 31932422)
- NOTCH1 drives transcription or translation of ABCC1 (dashed line; PMID 31964857)
- ABCC1 -> In BGC-823 and HGC27 cells (dashed line; PMID 31964857)
- ABCC1 -> Enhances GC cell tolerance to chemotherapy (dashed line; PMID 31964857)
- JUN -> In FT-133, FADU and MTE-4-14 cells (dashed line)
- PRKCA => TACSTD2 {S322} (PMID 31177095)
- PRKCD => In HCT116 cells (dashed line; PMID 31177095)
- STAT1 {Y701} -> In MTE-4-14 cells (dashed line; PMID 22562244)
- CY -> NU (dashed line)
- CDKN1B -> In Panc02, Hela and C33A cells (dashed line)
- TROP2-ICD binds TROP2-ICD

Also drawn, without a connecting line: MMP13; PECAM1; CLDN1; CLDN1 {Y187, T185}; BAX; CLDN1 {T202, Y204}; BCL2; CLDN1 {T183, Y185}; CLDN1 {Y185, T183}; CREB1 {S133}; RB1 {S780}; CCNE1; CDK2; ADAM17; PSEN1; FN1; VIM; CDH1

Members (50): TACSTD2, CLDN1, CLDN7, ABCC1, NOTCH1, CDKN2A, PIK3R1, CHEK1, PTEN, IGF1, MDK, PRKCA, PRKCD, MMP13, PECAM1, EGFR, ACVRL1, IGF1R, RAC1, ITGB1, ITGA5, TLN1, CREB1, STAT1, RB1, NFKB1, SRC, PTK2, JUN, ADAM10, CDH1, BCL2, BAX, CTNNB1, FN1, VIM, CDK4, CCND1, CCNE1, CDK2, CDKN1B, JAK2, PSEN2, ADAM17, PSEN1, IGF2R, IGF2, RACK1, PAK4, NUMB

Compounds: Ca²⁺

Diagram labels: TROP2 regulatory signaling network; Affinity:CLDN7>CLDN1; TROP2 prevents IGF1 & MDK binding to IGF1R & ALK, respectively, by competitive binding; In the leading edges of prostate cancer cells plated on FN; TROP2 -ICD; TROP2 dimer; Intracellular (TROP2-ICD)
Literature for components:
- TACSTD2: PMID 34638982
References:
- Kamble PR et al. (2020) Proteolytic cleavage of Trop2 at Arg87 is mediated by matriptase and regulated by Val194. FEBS Lett. PMID 32761920
- Nakatsukasa M et al. (2010) Tumor-associated calcium signal transducer 2 is required for the proper subcellular localization of claudin 1 and 7: implications in the pathogenesis of gelatinous drop-like corneal dystrophy. Am J Pathol. PMID 20651236
- Trerotola M et al. (2021) Trop-2 cleavage by ADAM10 is an activator switch for cancer growth and metastasis. Neoplasia. PMID 33839455
- Cardillo TM et al. (2015) Sacituzumab Govitecan (IMMU-132), an Anti-Trop-2/SN-38 Antibody-Drug Conjugate: Characterization and Efficacy in Pancreatic, Gastric, and Other Cancers. Bioconjug Chem. PMID 25915780
- Cubas R et al. (2010) Trop2 expression contributes to tumor pathogenesis by activating the ERK MAPK pathway. Mol Cancer. PMID 20858281
- Sawanyawisuth K et al. (2016) Suppression of trophoblast cell surface antigen 2 enhances proliferation and migration in liver fluke-associated cholangiocarcinoma. Ann Hepatol. PMID 26626643
- Wang XD et al. (2015) Trop2 inhibition suppresses the proliferation and invasion of laryngeal carcinoma cells via the extracellular signal-regulated kinase/mitogen-activated protein kinase pathway. Mol Med Rep. PMID 25779928
- Gu QZ et al. (2018) TROP2 promotes cell proliferation and migration in osteosarcoma through PI3K/AKT signaling. Mol Med Rep. PMID 29845216
- Kuai X et al. (2020) Trop2 Promotes Multidrug Resistance by Regulating Notch1 Signaling Pathway in Gastric Cancer Cells. Med Sci Monit. PMID 31964857
- Liu T et al. (2013) Overexpression of TROP2 predicts poor prognosis of patients with cervical cancer and promotes the proliferation and invasion of cervical cancer cells by regulating ERK signaling pathway. PLoS One. PMID 24086649
- Trerotola M et al. (2013) Trop-2 promotes prostate cancer metastasis by modulating β(1) integrin functions. Cancer Res. PMID 23536555
- Guerra E et al. (2021) Trop-2 induces ADAM10-mediated cleavage of E-cadherin and drives EMT-less metastasis in colon cancer. Neoplasia. PMID 34320447
- Lin JC et al. (2012) TROP2 is epigenetically inactivated and modulates IGF-1R signalling in lung adenocarcinoma. EMBO Mol Med. PMID 22419550
- Tang G et al. (2019) TROP2 increases growth and metastasis of human oral squamous cell carcinoma through activation of the PI3K/Akt signaling pathway. Int J Mol Med. PMID 31638186
- Hsu EC et al. (2020) Trop2 is a driver of metastatic prostate cancer with neuroendocrine phenotype via PARP1. Proc Natl Acad Sci U S A. PMID 31932422
- Hou J et al. (2019) TROP2 promotes the proliferation and metastasis of glioblastoma cells by activating the JAK2/STAT3 signaling pathway. Oncol Rep. PMID 30431125
- Liu X et al. (2014) Trop2 gene: a novel target for cervical cancer treatment. J Cancer Res Clin Oncol. PMID 24816726
- Sun X et al. (2021) Trop2 binding IGF2R induces gefitinib resistance in NSCLC by remodeling the tumor microenvironment. J Cancer. PMID 34335947
- Stoyanova T et al. (2012) Regulated proteolysis of Trop2 drives epithelial hyperplasia and stem cell self-renewal via β-catenin signaling. Genes Dev. PMID 23070813
- Jia L et al. (2020) Trop2 inhibition of P16 expression and the cell cycle promotes intracellular calcium release in OSCC. Int J Biol Macromol. PMID 32768481
- Sun H et al. (2021) TROP2 modulates the progression in papillary thyroid carcinoma. J Cancer. PMID 34659576
- Zhao W et al. (2018) Trop2 is a potential biomarker for the promotion of EMT in human breast cancer. Oncol Rep. PMID 29901160
- Pavšič M (2021) Trop2 Forms a Stable Dimer with Significant Structural Differences within the Membrane-Distal Region as Compared to EpCAM. Int J Mol Sci. PMID 34638982
- Zhao W et al. (2019) The role and molecular mechanism of Trop2 induced epithelial-mesenchymal transition through mediated β-catenin in gastric cancer. Cancer Med. PMID 30632714
- Gao XY et al. (2015) siRNA targeting of Trop2 suppresses the proliferation and invasion of lung adenocarcinoma H460 cells. Exp Ther Med. PMID 26622333
- Mori Y et al. (2019) Trophoblast cell surface antigen 2 (Trop-2) phosphorylation by protein kinase C α/δ (PKCα/δ) enhances cell motility. J Biol Chem. PMID 31177095
- Yang J et al. (2013) Trop2 regulates the proliferation and differentiation of murine compact-bone derived MSCs. Int J Oncol. PMID 23783522
- Li X et al. (2017) TROP2 promotes proliferation, migration and metastasis of gallbladder cancer cells by regulating PI3K/AKT pathway and inducing EMT. Oncotarget. PMID 28423362
- Wu B et al. (2017) Overexpression of TROP2 promotes proliferation and invasion of ovarian cancer cells. Exp Ther Med. PMID 28962108
- Guerra E et al. (2016) Trop-2 Induces Tumor Growth Through AKT and Determines Sensitivity to AKT Inhibitors. Clin Cancer Res. PMID 27022065
- Guo X et al. (2017) Tumor-associated calcium signal transducer 2 regulates neovascularization of non-small-cell lung cancer via activating ERK1/2 signaling pathway. Tumour Biol. PMID 28345466
- Guerra E et al. (2013) The Trop-2 signalling network in cancer growth. Oncogene. PMID 22562244
- Ju X et al. (2016) v-Src Oncogene Induces Trop2 Proteolytic Activation via Cyclin D1. Cancer Res. PMID 27634768
- Sun X et al. (2020) Knockdown of Trop2 inhibits proliferation and migration and induces apoptosis of endometrial cancer cells via AKT/β-catenin pathway. Cell Biochem Funct. PMID 31967350
- Guan H et al. (2017) Trop2 enhances invasion of thyroid cancer by inducing MMP2 through ERK and JNK pathways. BMC Cancer. PMID 28709407
- Sin STK et al. (2019) TROP-2 exhibits tumor suppressive functions in cervical cancer by dual inhibition of IGF-1R and ALK signaling. Gynecol Oncol. PMID 30429055
- Zimmers SM et al. (2018) TROP2 methylation and expression in tamoxifen-resistant breast cancer. Cancer Cell Int. PMID 30002602
- Cardillo TM et al. (2011) Humanized anti-Trop-2 IgG-SN-38 conjugate for effective treatment of diverse epithelial cancers: preclinical studies in human cancer xenograft models and monkeys. Clin Cancer Res. PMID 21372224
- Trerotola M et al. (2015) Trop-2 is up-regulated in invasive prostate cancer and displaces FAK from focal contacts. Oncotarget. PMID 26015409
- Trerotola M et al. (2012) Trop-2 inhibits prostate cancer cell adhesion to fibronectin through the β1 integrin-RACK1 axis. J Cell Physiol. PMID 22378065
- McDougall AR et al. (2013) Trop2 regulates motility and lamellipodia formation in cultured fetal lung fibroblasts. Am J Physiol Lung Cell Mol Physiol. PMID 23893297